CIT
Organism: Homo sapiens
Modification: phosphorylation
Evidence: text mining, prediction, high-throughput screens or automatic expansion of pathway diagrams; not curated as such by hand; the effect may be indirect
Protein name: Citron Rho-interacting kinase

Proteins and sites reported downstream:
- MYL12B: Thr19 [Reactome]; Ser20 [Reactome]